A KEGG organism pathway
Organism: Anaerolinea thermophila (Prokaryotes > Bacteria > Chloroflexota > Anaerolinea)
The steps and any description are KEGG's general ones. This genome's genes are matched to them by orthology.

Reaction sequence 1
1. Carbamoyl phosphate + L-Ornithine => L-Citrulline. Carbamoyl phosphate + L-Ornithine <=> Orthophosphate + L-Citrulline (R01398, EC 2.1.3.3). Catalysed by ornithine carbamoyltransferase: argF (ANT_18090).
2. L-Citrulline + L-Aspartate => N-(L-Arginino)succinate. ATP + L-Citrulline + L-Aspartate <=> AMP + Diphosphate + N-(L-Arginino)succinate (R01954, EC 6.3.4.5). Catalysed by argininosuccinate synthase: argG (ANT_12440).
3. N-(L-Arginino)succinate => L-Arginine + Fumarate. N-(L-Arginino)succinate <=> Fumarate + L-Arginine (R01086, EC 4.3.2.1). Catalysed by argininosuccinate lyase: argH (ANT_12430).

Reaction sequence 2 (genes listed for only part of it)
1. L-Glutamate => LysW-L-glutamate. Reaction R10929. No gene is listed for this step.
2. LysW-L-glutamate => LysW-L-glutamyl 5-phosphate. LysW-L-glutamate + ATP <=> LysW-L-glutamyl 5-phosphate + ADP (R10930, EC 2.7.2.19). Catalysed by [amino group carrier protein]-L-2-aminoadipate/L-glutamate 6-kinase: argB (ANT_12390).
3. LysW-L-glutamyl 5-phosphate => LysW-L-glutamate 5-semialdehyde. LysW-L-glutamyl 5-phosphate + NADPH + H+ <=> LysW-L-glutamate 5-semialdehyde + NADP+ + Orthophosphate (R10931, EC 1.2.1.106). Catalysed by [amino group carrier protein]-6-phospho-L-2-aminoadipate/5-phospho-L-glutamate reductase: argC (ANT_12400).
4. LysW-L-glutamate 5-semialdehyde => LysW-L-ornithine. LysW-L-glutamate 5-semialdehyde + L-Glutamate <=> LysW-L-ornithine + 2-Oxoglutarate (R10932, EC 2.6.1.-). Catalysed by [amino-group carrier protein]-gamma-(L-lysyl/L-ornithyl)-L-glutamate aminotransferase: argD (ANT_12380).
5. LysW-L-ornithine => L-Ornithine. LysW-L-ornithine + H2O <=> L-Ornithine + alpha-Aminoadipate carrier protein LysW (R10933, EC 3.5.1.132). Catalysed by [amino group carrier protein]-lysine/ornithine hydrolase: lysK (ANT_12370).

Further reactions
Ammonia => L-Glutamine. ATP + L-Glutamate + Ammonia <=> ADP + Orthophosphate + L-Glutamine (R00253, EC 6.3.1.2). Catalysed by glutamine synthetase: glnA (ANT_13030).
L-Glutamate <=> Ammonia. L-Glutamate + NAD+ + H2O <=> 2-Oxoglutarate + Ammonia + NADH + H+ (R00243, EC 1.4.1.2). Catalysed by glutamate dehydrogenase: ANT_06270.
Ammonia <=> Carbamoyl phosphate. ATP + Ammonia + HCO3- <=> ADP + Carbamoyl phosphate + H2O (R00150, EC 2.7.2.2). Catalysed by carbamate kinase: ANT_01260.

Other genes on the map
ANT_12420: lysine biosynthesis protein LysW [K05826]
ANT_02060: hypothetical protein [K05826]

The pathway described above: Arginine biosynthesis - Anaerolinea thermophila
KEGG pathway atm00220
Class: Metabolism > Amino acid metabolism

Modules complete in this genome
Arginine biosynthesis, ornithine => arginine (M00844)
